Type III secretion system in Paludibaculum fermentans P105

Genome GCF_015277775.1 (Acidobacteriota); 5 of 37 orthologous groups present.

- MltE, Lytic murein transglycosylase or regulatory protein (may contain LysM/invasin domain), includes type III secretion system proteins IagB/IpgF/YsaH (COG0741): IRI77_RS02105 (WP_194450441.1, 233 aa), IRI77_RS10790 (WP_194452078.1, 513 aa), IRI77_RS13225 (WP_228486831.1, 240 aa), IRI77_RS37900 (WP_228486629.1, 754 aa)
- SctL, Flagellar biosynthesis/Type III secretion system stator protein FliH/YscL/OrgB/HrpE, SctL family (COG1317): IRI77_RS02645 (WP_194450541.1, 220 aa), IRI77_RS04725 (WP_194450926.1, 243 aa)
- SctN, Flagellar biosynthesis/Type III secretion system ATPase FliI/YscN/InvC/EscN, SctN family (COG1157): IRI77_RS02650 (WP_194450542.1, 445 aa), IRI77_RS04730 (WP_194450927.1, 440 aa)
- SctQ, Flagellar biosynthesis/Type III secretion system protein FliN/YscQ/SpaO/HrcQ, SctQ family (COG1886): IRI77_RS02535 (WP_194450520.1, 126 aa), IRI77_RS33345 (WP_194449255.1, 82 aa), IRI77_RS33390 (WP_194449262.1, 276 aa)
- YopM, Type III secretion system effector YopM, contains leucine-rich repeats (COG4886): IRI77_RS03090 (WP_194450626.1, 235 aa), IRI77_RS29575 (WP_228486383.1, 220 aa)
Not found in this genome: FlgN (COG3418), LcrH (COG6021), LcrQ (COG6030), SctA (COG6009), SctB (COG6010), SctD (COG6011), SctE (COG5613), SctF (COG6012), SctG (COG3126), SctI (COG6013), SctJ (COG4669), SctK (COG6014), SctO (COG6015), SctP (COG6016), SctR (COG4790), SctS (COG4794), SctT (COG4791), SctU (COG4792), SctV (COG4789), SctW (COG6017), SycN (COG6023), TyeA (COG6024), YlqH (COG2257), YopE (COG6025), YopH (COG5599), YopP (COG6026), YopR (COG6028), YopT (COG6029), YscB (COG6020), YscE (COG6019), YscG (COG6018), YscX (COG6022)
